Aromatic Compound degradation in Acetobacter cibinongensis 4H 1
Subsystem of EMBL GEMs Acetobacter cibinongensis 4H 1, a genome-scale metabolic model of Acetobacter cibinongensis 4H 1. It holds 4 reactions.
The model file names no subsystems; reactions are grouped by the subsystem or pathway that their identifiers have in BiGG, VMH, KEGG or MetaCyc, so a group may be only a fragment of its pathway.

- CoA + 4 H+ + O-Succinylbenzoyl-CoA <=> Succinyl-CoA + Benzoyl-CoA in the cytosol. Benzoylsuccinyl-CoA thiolase, no gene assigned.
- 4 H+ + Succinyl-CoA + Benzoate <=> Succinate + Benzoyl-CoA in the cytosol. Succinyl:benzoate CoA transferase, no gene assigned.
- NAD+ + Benzyl alcohol <=> H+ + NADH + Benzaldehyde in the cytosol. Benzyl alcohol dehydrogenase (EC 1.1.1.90), no gene assigned.
- H2O + NAD+ + Benzaldehyde => 2 H+ + NADH + Benzoate in the cytosol. Benzaldehyde dehydrogenase (EC 1.2.1.29), no gene assigned.